L-asparagine biosynthesis in Limosilactobacillus albertensis

Class: Amino-acid biosynthesis. Proteins placed by automatic annotation (unreviewed entries).

Sub-pathway: L-asparagine from L-aspartate (ammonia route)
Step 1 of 1: aspartate--ammonia ligase (EC 6.3.1.1). Genes: asnA (H5S40_07505, A0A7W3TSF0)
  L-aspartate + NH4(+) + ATP = L-asparagine + AMP + diphosphate + H(+) [RHEA:11372]
